Phytohormone action
Zea mays, MapMan bin assignment (MapMan store resource 537)

Identifier: 11
Child terms with annotated genes: Phytohormone action > abscisic acid (60); Phytohormone action > signalling peptides (196); Phytohormone action > auxin (125); Phytohormone action > brassinosteroid (53); Phytohormone action > cytokinin (77); Phytohormone action > ethylene (63); Phytohormone action > gibberellin (41); Phytohormone action > jasmonic acid (49); Phytohormone action > salicylic acid (5); Phytohormone action > strigolactone (22)

Phytohormone action > abscisic acid (60):
LOC100501444, LOC100274595, LOC100283932, LOC100274557, Zm00001d002431, LOC103638882, LOC100383409, LOC100273694, LOC100384384, LOC100281136, LOC100281868, LOC103631888, LOC103636093, Zm00001d002430, LOC100280849, LOC100274357, LOC100284319, LOC100381549, LOC100191697, LOC100280655, LOC103634782, LOC103630796, LOC100282128, LOC100279849, LOC100193590,
LOC103653298, LOC100281468, LOC100383693, AO2, LOC103629655, LOC100280915, LOC100382191, Zm00001d025545, LOC100285076, LOC100284378, LOC109941434, LOC103646020, LOC100272676, LOC103648268, LOC100217307, LOC100216590, LOC100382238, LOC103626043, LOC100281391, Zm00001d036942, LOC100501514, LOC103644157, LOC103634046, LOC100193208, LOC103630320,
LOC100383950, LOC732819, LOC100274679, LOC100272864, AO1, Zm00001d034385, LOC100273048, LOC103635738, LOC103634514, LOC100383266

Phytohormone action > signalling peptides (196):
LOC103644029, LOC100280602, LOC103650299, LOC100304006, LOC100278334, LOC100275640, LOC100285103, LOC100382055, LOC100284720, LOC103627259, LOC100279517, LOC111589273, LOC100286268, LOC103645875, LOC100282736, LOC100275872, LOC103629617, LOC100383773, LOC100276306, LOC100277096, LOC542351, LOC100281029, LOC100278083, LOC103654128, Zm00001d028617,
LOC100286041, LOC103650852, LOC100384386, Zm00001d020101, LOC100278255, LOC103632076, Zm00001d017102, LOC103652818, LOC103649579, LOC103650929, LOC100282585, LOC103629406, LOC103651277, LOC103629718, LOC100277190, LOC103645929, LOC109944910, LOC103641486, LOC103632920, LOC103646325, LOC100193715, Zm00001d009553, LOC100283072, LOC100283017, Zm00001d026617,
LOC103645888, LOC103630103, LOC103639579, Zm00001d047232, LOC100274007, Zm00001d046137, LOC100278900, LOC100276201, LOC100277571, LOC103626523, LOC100277232, LOC100286355, LOC103634700, LOC103637975, Zm00001d002849, LOC103651938, LOC100384323, LOC100276849, LOC100383941, Zm00001d022472, LOC103653195, LOC103630300, Zm00001d041535, LOC109945323, Zm00001d038748,
Zm00001d012726, LOC103649966, Zm00001d020746, LOC100278711, LOC103639167, Zm00001d048716, LOC100284232, LOC103642115, LOC103655060, LOC100276967, Zm00001d030750, LOC103627437, LOC100279811, LOC100284542, Zm00001d009202, LOC115072887, LOC100216662, LOC103634865, LOC103630130, Zm00001d033569, LOC103626378, Zm00001d036706, LOC103648075, LOC100278276, LOC100280749,
LOC100272954, LOC100217283, LOC100280954, LOC100278092, LOC100280769, LOC103636511, LOC103644198, LOC115066720, LOC100278842, LOC103643216, LOC103654469, LOC109945319, LOC103647524, LOC103630101, Zm00001d011922, Zm00001d014743, LOC100284520, LOC103631736, LOC103633022, Zm00001d038697, LOC100193598, LOC103643336, LOC103652578, Zm00001d051248, LOC100278231,
LOC100501067, LOC109943111, LOC100274733, Zm00001d011681, LOC103635545, LOC103639401, Zm00001d018635, LOC103635022, Zm00001d038696, Zm00001d046138, LOC103635026, LOC100284310, LOC100303840, LOC103641715, LOC100277806, LOC100276718, LOC100274113, LOC103632917, LOC100285824, LOC100275352, LOC100286082, LOC100216643, LOC100217060, LOC100304400, Zm00001d031199,
LOC100383535, LOC100272975, LOC103638925, Zm00001d032382, LOC103638674, LOC103634839, LOC100274909, Zm00001d029802, Zm00001d020028, LOC100275730, LOC100278247, LOC100384512, LOC103639259, Zm00001d011072, LOC109940736, LOC103650856, Zm00001d015626, Zm00001d041236, LOC606469, LOC100278406, LOC100276078, LOC100278676, LOC115072888, LOC103626488, LOC100193795,
LOC100501987, Zm00001d040361, LOC103638155, Zm00001d051859, Zm00001d038997, LOC100275244, Zm00001d040269, LOC100285535, LOC100283268, LOC103640923, LOC101027108, LOC100216633, LOC103626129, LOC100281314, LOC103634478, LOC103629600, LOC100857024, Zm00001d047231, LOC100274775, LOC100278977, LOC100275904

Phytohormone action > auxin (125):
LOC100037821 LOC100125650 LOC100191581 LOC100191757 LOC100191787 LOC100192827 LOC100192924 LOC100193435 LOC100193444 LOC100193888 LOC100193994 LOC100194253 LOC100216731 LOC100216870 LOC100272363 LOC100272504 LOC100272577 LOC100272716 LOC100273056 LOC100273242 LOC100273821 LOC100273930 LOC100274141 LOC100274569 LOC100274580
LOC100276114 LOC100278846 LOC100279375 LOC100279510 LOC100280297 LOC100280444 LOC100280445 LOC100280600 LOC100280783 LOC100281448 LOC100281459 LOC100281570 LOC100281739 LOC100281763 LOC100281864 LOC100281987 LOC100282670 LOC100282971 LOC100282977 LOC100283080 LOC100283352 LOC100283420 LOC100283579 LOC100283620 LOC100284259
LOC100284262 LOC100284398 LOC100284457 LOC100284944 LOC100285038 LOC100285207 LOC100285214 LOC100285387 LOC100285505 LOC100285745 LOC100286028 LOC100304074 LOC100381576 LOC100381660 LOC100381959 LOC100381964 LOC100383126 LOC100383174 LOC100383541 LOC100383548 LOC100384587 LOC100384731 LOC103627718 LOC103629142 LOC103631751
LOC103631829 LOC103632939 LOC103633920 LOC103634643 LOC103634861 LOC103635896 LOC103636620 LOC103637824 LOC103637942 LOC103638021 LOC103640553 LOC103642112 LOC103642136 LOC103642379 LOC103642400 LOC103642618 LOC103642846 LOC103643851 LOC103645864 LOC103646858 LOC103647150 LOC103649399 LOC103649553 LOC103649700 LOC103649954
LOC103650054 LOC103651075 LOC103651132 LOC103651851 LOC103652898 LOC103654258 LOC103655123 LOC107522023 LOC109942375 Zm00001d000445 Zm00001d003383 Zm00001d005602 Zm00001d006859 Zm00001d007109 Zm00001d016302 Zm00001d020488 Zm00001d021413 Zm00001d025364 Zm00001d032590 Zm00001d037841 Zm00001d038244 Zm00001d038987 Zm00001d047595 Zm00001d047670 Zm00001d050972

Phytohormone action > brassinosteroid (53):
- LOC100191407 (TPR repeat-containing thioredoxin TTL1)
- LOC100191562 (putative cytochrome P450 superfamily protein)
- LOC100191610 (uncharacterized LOC100191610)
- LOC100192496 (putative glycogen synthase kinase family protein)
- LOC100192584 (putative protein kinase superfamily protein)
- LOC100192644 (putative serine/threonine-protein kinase)
- LOC100192777 (putative kelch repeat-containing protein containing ser/thr protein kinase family protein)
- LOC100193185 (putative glycogen synthase kinase family protein)
- LOC100193331 (putative cytochrome P450 superfamily protein)
- LOC100194109 (Protein BRASSINAZOLE-RESISTANT 1)
- LOC100216929 (BES transcription factor)
- LOC100272666 (uncharacterized LOC100272666)
- LOC100273485 (putative protein kinase superfamily protein)
- LOC100274111 (uncharacterized LOC100274111)
- LOC100278982 (probable serine/threonine-protein kinase BSK3)
- LOC100280241 (putative protein kinase superfamily protein)
- LOC100282511 (ATP binding protein)
- LOC100282637 (protein kinase APK1B)
- LOC100283443 (steroid reductase DET2)
- LOC100283610 (shaggy-related protein kinase eta)
- LOC100285724 (uncharacterized LOC100285724)
- LOC100286004 (uncharacterized LOC100286004)
- LOC100286851 (uncharacterized LOC100286851)
- LOC100381465 (serine/threonine-protein phosphatase BSL2 homolog)
- LOC100381940 (uncharacterized LOC100381940)
- LOC100382052 (Somatic embryogenesis receptor kinase 2)
- LOC100382270 (putative cytochrome P450 superfamily protein)
- LOC100383776 (uncharacterized LOC100383776)
- LOC100384722 (putative cytochrome P450 superfamily protein)
- LOC100502390 (TPR repeat-containing thioredoxin TTL1)
- LOC103627031 (protein BZR1 homolog 4)
- LOC103630138 (cytochrome P450 90D2)
- LOC103632518 (brassinosteroid LRR receptor kinase BRL1)
- LOC103632857 (probable BRI1 kinase inhibitor 1)
- LOC103633350 (protein BZR1 homolog 1-like)
- LOC103635412 (peptide chain release factor PrfB1, chloroplastic)
- LOC103636232 (brassinosteroid LRR receptor kinase)
- LOC103637689 (serine/threonine-protein kinase BSK2)
- LOC103637953 (brassinosteroid LRR receptor kinase BRL2)
- LOC103641205 (somatic embryogenesis receptor kinase 2-like)
- LOC103642983 (brassinosteroid LRR receptor kinase BRI1)
- LOC103643688 (serine/threonine-protein phosphatase BSL2 homolog)
- LOC103647105 (cytochrome P450 90A4)
- LOC103649675 (uncharacterized LOC103649675)
- LOC103650267 (serine/threonine-protein phosphatase BSL2 homolog)
- LOC103653343 (TPR repeat-containing thioredoxin TTL1)
- LOC103653350 (brassinosteroid LRR receptor kinase BRL3)
- LOC103654817 (cytochrome P450 734A2)
- LOC542015 (somatic embryogenesis receptor-like kinase 1)
- LOC542016 (somatic embryogenesis receptor-like kinase 2)
- LOC542670 (somatic embryogenesis receptor-like kinase 3)
- Zm00001d031798
- Zm00001d053543

Phytohormone action > cytokinin (77):
LOC100191347 LOC103646208 LOC103653387 LOC100275503 Zm00001d036803 LOC541634 LOC541636 LOC103649047 LOC542056 LOC100217235 LOC100272805 LOC103649140 LOC100280269 LOC541639 IPT4 LOC542585 LOC100384413 LOC100274238 LOC103629724 LOC732835 LOC100283248 LOC103644233 LOC103647914 LOC100501848 LOC103641859
LOC103630695 LOC541630 LOC103625775 LOC100273251 LOC100158226 LOC100281022 LOC100526752 LOC541625 LOC100283359 LOC103636476 LOC542596 LOC118472295 LOC541629 LOC541613 LOC103638799 LOC100526747 LOC103636191 LOC541641 LOC732761 LOC100216698 LOC103646537 LOC100285847 LOC103643345 LOC100217045 LOC100272861
LOC100282620 LOC100191412 LOC103651327 LOC100526750 LOC100383171 LOC541638 Zm00001d029127 LOC103636390 LOC541642 LOC732762 LOC100501068 LOC542586 LOC100526753 LOC541633 LOC100526749 LOC100280446 LOC541624 LOC103651988 LOC103630112 LOC103643497 LOC542507 LOC103640050 LOC100194047 LOC100285939 LOC100274010
LOC103654801 LOC541881

Phytohormone action > ethylene (63):
- LOC100279520 (uncharacterized LOC100279520)
- LOC541627 (ethylene receptor homolog 2)
- LOC100280566 (1-aminocyclopropane-1-carboxylate oxidase)
- LOC103654108 (ethylene receptor 3)
- LOC103636412 (protein AUXIN-REGULATED GENE INVOLVED IN ORGAN SIZE)
- LOC100275015 (stem-specific protein TSJT1 pseudogene)
- LOC103654807 (ethylene receptor 4)
- LOC103641391 (1-aminocyclopropane-1-carboxylate oxidase)
- LOC542137 (ACC oxidase20)
- LOC103631299 (1-aminocyclopropane-1-carboxylate oxidase 1)
- LOC100126971 (ethylene receptor1-25)
- LOC542136 (acc oxidase)
- LOC100217270 (uncharacterized LOC100217270)
- LOC103649560 (protein ETHYLENE-INSENSITIVE 2)
- LOC103634507 (ethylene-overproduction protein 1)
- LOC103630068 (probable ethylene response sensor 2)
- LOC107521951 (1-aminocyclopropane-1-carboxylate synthase1)
- LOC103646970 (1-aminocyclopropane-1-carboxylate oxidase)
- LOC100283053 (1-aminocyclopropane-1-carboxylate oxidase 1)
- LOC100381665 (uncharacterized LOC100381665)
- LOC103647946 (protein ETHYLENE-INSENSITIVE 3-like 2)
- LOC100193900 (uncharacterized LOC100193900)
- LOC103633580 (protein ETHYLENE-INSENSITIVE 3-like 2)
- LOC103651133 (probable ethylene response sensor 1)
- LOC100193682 (uncharacterized LOC100193682)
- LOC100191496 (uncharacterized LOC100191496)
- LOC100273016 (uncharacterized LOC100273016)
- LOC100194025 (F-box family member)
- LOC103633258 (ethylene receptor 4)
- Zm00001d035957
- LOC100279981 (1-aminocyclopropane-1-carboxylate synthase 7)
- LOC100274662 (uncharacterized LOC100274662)
- LOC100283113 (auxin-inducible protein)
- LOC100501097 (uncharacterized LOC100501097)
- LOC100383809 (uncharacterized LOC100383809)
- LOC103625910 (probable ethylene response sensor 1)
- Zm00001d004376
- LOC100285672 (ETHYLENE-INSENSITIVE3-like 1 protein)
- LOC103643855 (protein ETHYLENE-INSENSITIVE 2)
- LOC100280544 (uncharacterized LOC100280544)
- LOC100276634 (reversion-to-ethylene sensitivity1 like3)
- LOC100191321 (1-aminocyclopropane-1-carboxylate oxidase 1Acc oxidase)
- LOC100281166 (uncharacterized LOC100281166)
- LOC100273523 (uncharacterized LOC100273523)
- LOC100278572 (serine/threonine-protein kinase CTR1)
- LOC100279911 (uncharacterized LOC100279911)
- LOC103641390 (1-aminocyclopropane-1-carboxylate oxidase)
- LOC100284300 (uncharacterized LOC100284300)
- LOC100217201 (ethylene receptor)
- LOC103642621 (1-aminocyclopropane-1-carboxylate oxidase)
- LOC100281454 (uncharacterized LOC100281454)
- LOC100279655 (uncharacterized LOC100279655)
- LOC100276900 (uncharacterized LOC100276900)
- LOC100382364 (uncharacterized LOC100382364)
- LOC100274970 (uncharacterized LOC100274970)
- LOC100216792 (Ethylene-insensitive protein 2)
- LOC100279789 (uncharacterized LOC100279789)
- LOC100382196 (uncharacterized LOC100382196)
- LOC103646045 (1-aminocyclopropane-1-carboxylate synthase)
- LOC100273458 (uncharacterized LOC100273458)
- Zm00001d004718
- LOC100278855 (reversion-to-ethylene sensitivity1 like1)
- LOC100217063 (Tetratricopeptide repeat protein 1)

Phytohormone action > gibberellin (41):
an1, Dwarf1, ga3ox2, KSL4, LOC100127531, LOC100191728, LOC100191990, LOC100192514, LOC100216730, LOC100217010, LOC100274015, LOC100274525, LOC100276935, LOC100279558, LOC100280480, LOC100281285, LOC100281876, LOC100283034, LOC100283148, LOC100284224, LOC100284370, LOC103630348, LOC103630512, LOC103636636, LOC103638615,
LOC103639316, LOC103641248, LOC103643187, LOC103645955, LOC103649600, LOC103650192, LOC103651195, LOC103651969, LOC103653681, LOC103655056, LOC103655152, LOC107521947, LOC541974, LOC542580, LOC778427, Zm00001d052367

Phytohormone action > jasmonic acid (49):
aoc1, aoc2, aos1, aos2, aos3, aos4, LOC100191469, LOC100193303, LOC100273486, LOC100273620, LOC100274307, LOC100276383, LOC100276585, LOC100278788, LOC100279509, LOC100280173, LOC100280367, LOC100281510, LOC100282471, LOC100284059, LOC100285138, LOC100381512, LOC100381980, LOC100382424, LOC100382859,
LOC100383088, LOC100384080, LOC100501607, LOC100501815, LOC100502161, LOC103625850, LOC103629177, LOC103636522, LOC103636527, LOC103638597, LOC103639274, LOC103640750, LOC103640758, LOC103642039, LOC103649563, LOC103654805, LOC109944048, lox10, lox11, lox7, opr7, opr8, ts1, ts5

Phytohormone action > salicylic acid (5):
- LOC100275708 (Isochorismate synthase 2 chloroplastic)
- LOC100281196 (regulatory protein NPR1)
- LOC100285744 (uncharacterized LOC100285744)
- LOC100501142 (uncharacterized LOC100501142)
- LOC103626548 (protein DETOXIFICATION 46, chloroplastic)

Phytohormone action > strigolactone (22):
- LOC103648116 (beta-carotene isomerase D27, chloroplastic)
- LOC103649703 (uncharacterized LOC103649703)
- LOC100284268 (uncharacterized LOC100284268)
- LOC100275515 (uncharacterized LOC100275515)
- LOC103639460 (strigolactone esterase D14)
- LOC100280091 (uncharacterized LOC100280091)
- LOC100384662 (uncharacterized LOC100384662)
- LOC100279319 (putative cytochrome P450 superfamily protein)
- LOC103641545 (Protein SMAX1-LIKE 4)
- LOC103641087 (Protein SUPPRESSOR OF MAX2 1)
- LOC103627842 (protein SMAX1-like)
- LOC103631147 (F-box/LRR-repeat MAX2 homolog)
- LOC100272383 (Protein SMAX1-LIKE 3)
- LOC103646632 (protein SMAX1-LIKE 4)
- LOC100502522 (uncharacterized LOC100502522)
- LOC100381787 (uncharacterized LOC100381787)
- LOC103653403 (Protein SUPPRESSOR OF MAX2 1)
- LOC103654382 (Protein SMAX1-LIKE 3)
- LOC100502521 (uncharacterized LOC100502521)
- LOC103646487 (uncharacterized LOC103646487)
- LOC100273597 (putative cytochrome P450 superfamily protein)
- LOC100273545 (Protein SMAX1-LIKE 3)
